Organism: Fragaria vesca
Source: MapMan bin assignment (PLAZA 5.0)

Genes assigned to this bin (8):
FvH4_2g27840, FvH4_6g01620, FvH4_2g02250, FvH4_1g14350, FvH4_3g25420, FvH4_5g31170, FvH4_4g04470, FvH4_2g20650

MapMan bin: Chromatin organisation > post-translational histone modification > histone lysine methylation > class-V histone methyltransferase (Suvar)
Identifier: 12.3.3.6
Parent bin: Chromatin organisation > post-translational histone modification > histone lysine methylation
